Organism: Acetobacter syzygii. Proteins placed by automatic annotation (unreviewed entries).

Sub-pathway: dimethylallyl diphosphate from (2E)-4-hydroxy-3-methylbutenyl diphosphate
Step 1 of 1: 4-hydroxy-3-methylbut-2-enyl diphosphate reductase (EC 1.17.7.4). Genes: ispH (B9K05_04845, A0A270BRT4)
  dimethylallyl diphosphate + 2 oxidized [2Fe-2S]-[ferredoxin] + H2O = (2E)-4-hydroxy-3-methylbut-2-enyl diphosphate + 2 reduced [2Fe-2S]-[ferredoxin] + 2 H(+) [RHEA:24825]
  isopentenyl diphosphate + 2 oxidized [2Fe-2S]-[ferredoxin] + H2O = (2E)-4-hydroxy-3-methylbut-2-enyl diphosphate + 2 reduced [2Fe-2S]-[ferredoxin] + 2 H(+) [RHEA:24488]

Pathway: dimethylallyl diphosphate biosynthesis (isoprenoid biosynthesis) in Acetobacter syzygii.
